Glutamate metabolism in Lysinibacillus sinduriensis BLB 1 JCM 15800
Subsystem of EMBL GEMs Lysinibacillus sinduriensis BLB 1 JCM 15800, a genome-scale metabolic model of Lysinibacillus sinduriensis BLB 1 JCM 15800. It holds 5 reactions and 7 genes.
The model file names no subsystems; reactions are grouped by the subsystem or pathway that their identifiers have in BiGG, VMH, KEGG or MetaCyc, so a group may be only a fragment of its pathway.

1. Glutamine synthetase (GLNS), EC 6.3.1.2
   ATP + L-Glutamate + Ammonium → ADP + L-Glutamine + H+ + Phosphate  (cytosol)
   Genes: WP_036203348.1 or WP_036203559.1

2. Glutaminase (GLUN), EC 6.3.5.5
   L-Glutamine + H2O → L-Glutamate + Ammonium  (cytosol)
   Genes: WP_052129904.1

3. Glutamate dehydrogenase  NAD (GLUDxi), EC 1.4.1.4
   L-Glutamate + H2O + NAD+ → 2-Oxoglutarate + H+ + NADH + Ammonium  (cytosol)
   Genes: WP_036201017.1

4. Glutamate dehydrogenase (NADP) (GLUDy), EC 1.4.1.4
   L-Glutamate + H2O + NADP+ ⇌ 2-Oxoglutarate + H+ + NADPH + Ammonium  (cytosol)
   Genes: WP_036203764.1

5. Glutamate synthase (NADPH) (GLUSy), EC 1.4.1.13
   2-Oxoglutarate + L-Glutamine + H+ + NADPH → 2 L-Glutamate + NADP+  (cytosol)
   Genes: WP_036201118.1 and WP_036201120.1

Genes: WP_036203348.1, WP_036203559.1, WP_036201017.1, WP_036203764.1, WP_052129904.1, WP_036201118.1, WP_036201120.1